Acetoin degradation in Ktedonobacter racemifer DSM 44963

Class: Ketone degradation. Proteins placed by automatic annotation (unreviewed entries).

Other members. Genes: Krac_10159 (D6TFJ5)
